Organism: Danio rerio

Inferred computationally, by protein orthology, from the curated human pathway; names of forms and residue numbers follow that pathway's proteins.

Steps:

1. 55S ribosome with peptidyl-tRNA in A site binds GFM1:GTP
55S ribosome:mRNA:tRNA:peptidyl-tRNA at A-site [mitochondrial inner membrane] + GFM1:GTP [mitochondrial matrix] -> 55S ribosome:mRNA:tRNA:peptidyl-tRNA:GFM1:GTP [mitochondrial inner membrane]
Where:
  55S ribosome:mRNA:tRNA:peptidyl-tRNA at A-site = complex of peptidyl-tRNA with elongated peptide, 55S ribosome, Ghost homologue of fMet-tRNA(fMet), Ghost homologue of Polyadenylated mitochondrial mRNA
  55S ribosome = complex of 39S ribosomal subunit, 28S ribosomal subunit
  39S ribosomal subunit = complex of MRPL2, MRPL10, MRPL48, MRPL53, Ghost homologue of GADD45GIP1, MRPL54, Ghost homologue of MRPL1, MRPL3, MRPL9, MRPL57, MRPL13, MRPL45, MRPL40, MRPL18, MRPL11, MRPL16, MRPL41, MRPL27, Ghost homologue of Mitochondrial 16S rRNA, MRPL33, MRPL20, MRPL36, MRPL46, MRPL24, MRPL12, MRPL30, mrpl58, Ghost homologue of MT-TV, MRPL14, MRPL35, MRPL47, MRPL17, MRPL32(1-188), MRPL42, 2 OXA1L, MRPL15, MRPL28, MRPL43, MRPL39, Ghost homologue of MRPL38, MRPL49, MRPL44, MRPL23, MRPL55, MRPL52, MRPL22, MRPL19, Ghost homologue of MRPL50, MRPL37, MRPL4, MRPL21, MRPL51, MRPL34
  28S ribosomal subunit = complex of MRPS31, PTCD3, MRPS17, MRPS10, aurkaip1, Ghost homologue of Mitochondrial 12S rRNA, MRPS7, MRPS22, MRPS28, kgd4, MRPS5, CHCHD1, DAP3, MRPS6, MRPS12, MRPS33, MRPS24, MRPS27, MRPS34, MRPS15, MRPS21, MRPS30, MRPS16, MRPS26, MRPS18A,B,C, MRPS2, ERAL1, MRPS11, MRPS9, MRPS14, MRPS23, MRPS25, MRPS35
  MRPS18A,B,C = any of mrps18a, mrps18b, mrps18c
  GFM1:GTP = complex of GTP, GFM1
  55S ribosome:mRNA:tRNA:peptidyl-tRNA:GFM1:GTP = complex of GFM1:GTP, peptidyl-tRNA with elongated peptide, 55S ribosome, Ghost homologue of fMet-tRNA(fMet), Ghost homologue of Polyadenylated mitochondrial mRNA
PMID: 2250005, 19716793, 15358359

Participating genes (82): aurkaip1, chchd1, dap3, eral1, gfm1, kgd4, mrpl10, mrpl11, mrpl12, mrpl13, mrpl14, mrpl15, mrpl16, mrpl17, mrpl18, mrpl19, mrpl2, mrpl20, mrpl21, mrpl22, mrpl23, mrpl24, mrpl27, mrpl28, mrpl3, mrpl30, mrpl32, mrpl33, mrpl34, mrpl35, mrpl36, mrpl37, mrpl39, mrpl4, mrpl40, mrpl41, mrpl42, mrpl43, mrpl44, mrpl45, mrpl46, mrpl47, mrpl48, mrpl49, mrpl51, mrpl52, mrpl53, mrpl54, mrpl55, mrpl57, mrpl58, mrpl9, mrps10, mrps11, mrps12, mrps14, mrps15, mrps16, mrps17, mrps18a, mrps18b, mrps18c, mrps2, mrps21, mrps22, mrps23, mrps24, mrps25, mrps26, mrps27, mrps28, mrps30, mrps31, mrps33, mrps34, mrps35, mrps5, mrps6, mrps7, mrps9, oxa1l, ptcd3

Name of the pathway: Mitochondrial translation elongation
Reactome R-DRE-5389840; GO: mitochondrial translational elongation (GO:0070125)

Part of: Mitochondrial translation

PMID: 22172991, 19962410, 22959417